Pentose and glucuronate interconversions - Bicyclus anynana (squinting bush brown)
KEGG pathway bany00040
Organism: Bicyclus anynana (squinting bush brown) (Eukaryotes > Animals > Insects > Lepidoptera)
Projected from a reference pathway through KEGG orthologs, so not all of it need apply to this organism.
Class: Metabolism > Carbohydrate metabolism

[Glucuronate pathway (uronate pathway) (module M00014, complete in this genome)]
Step 1: UDP-glucose <=> UDP-glucuronate. UDP-glucose + H2O + 2 NAD+ <=> UDP-glucuronate + 2 NADH + 2 H+ (R00286, EC 1.1.1.22). Catalysed by UDPglucose 6-dehydrogenase: sgl (112056019).
Step 2: UDP-glucuronate <=> beta-D-Glucuronoside. UDP-glucuronate + ROH <=> UDP + beta-D-Glucuronoside (R01383, EC 2.4.1.17). Catalysed by glucuronosyltransferase: 112045599, 112045600, 112045601, 112045602, 112045614, 112045615, 112045616, 112045617, 112045621, 112045622, 112045625, UGT41A1 (112045802), UGT47A1 (112047201), 112047345, 112047346, 112047347, 112047348, Ugt2 (112047500), 112048445, 112049414, 112049415, 112049416, 112049419, 112052348, 112052352, UGT44A1 (112052359), 112053925, 112053932, 112053941, 112057081, 112058475, 112058505, 128198005, 128198669, 128198775, 128199192.
Step 3: beta-D-Glucuronoside => D-Glucuronate. H2O + beta-D-Glucuronoside <=> D-Glucuronate + Alcohol (R01478, EC 3.2.1.31). Catalysed by beta-glucuronidase: 112051739.
Step 4: D-Glucuronate <=> L-Gulonate. L-Gulonate + NADP+ <=> D-Glucuronate + NADPH + H+ (R01481, EC 1.1.1.2). Catalysed by alcohol dehydrogenase (NADP+): 112047202, 112047213, 112056017.
Step 5: L-Gulonate <=> 3-Dehydro-L-gulonate. L-Gulonate + NAD+ <=> 3-Dehydro-L-gulonate + NADH + H+ (R02640, EC 1.1.1.45). Catalysed by L-gulonate 3-dehydrogenase: Had1 (112043720).
Step 6: 3-Dehydro-L-gulonate <=> L-Xylulose. Reaction R01905. No gene is listed for this step.
Step 7: L-Xylulose <=> Xylitol. Xylitol + NADP+ <=> L-Xylulose + NADPH + H+ (R01904, EC 1.1.1.10). Catalysed by L-xylulose reductase: 112054533, 112054534.
Step 8: Xylitol <=> D-Xylulose. Xylitol + NAD+ <=> D-Xylulose + NADH + H+ (R01896, EC 1.1.1.14). Catalysed by L-iditol 2-dehydrogenase: 112046812, 112046813.
Step 9: D-Xylulose <=> D-Xylulose 5-phosphate. ATP + D-Xylulose <=> ADP + D-Xylulose 5-phosphate (R01639, EC 2.7.1.17). Catalysed by xylulokinase: 112053208.

[Further reactions]
D-Glucose 1-phosphate => UDP-glucose. UTP + D-Glucose 1-phosphate <=> Diphosphate + UDP-glucose (R00289, EC 2.7.7.9). Catalysed by UTP--glucose-1-phosphate uridylyltransferase: UGP (112057705).
Xylitol <=> D-Xylose. Xylitol + NADP+ <=> D-Xylose + NADPH + H+ (R01431, EC 1.1.1.21). Catalysed by aldehyde reductase: 112057205.
D-Xylose => D-Xylonolactone. D-Xylose + NADP+ <=> D-Xylonolactone + NADPH + H+ (R01430, EC 1.1.1.179). Catalysed by dihydrodiol dehydrogenase / D-xylose 1-dehydrogenase (NADP): 112044257, 112052102, 112052103.
D-Xylose <=> D-Xylulose (R01432, EC 5.3.1.5). Catalysed by xylose isomerase: 112056513.
D-Ribulose 5-phosphate <=> D-Xylulose 5-phosphate (R01529, EC 5.1.3.1). Catalysed by ribulose-phosphate 3-epimerase: Rpe (112053566).
D-Ribulose <=> D-Ribulose 5-phosphate. ATP + D-Ribulose <=> ADP + D-Ribulose 5-phosphate (R01526, EC 2.7.1.47). Catalysed by D-ribulokinase: 112043425.
L-Arabitol <=> L-Arabinose. L-Arabitol + NAD+ <=> L-Arabinose + NADH + H+ (R01758, EC 1.1.1.21). Catalysed by aldehyde reductase: 112057205.
L-Arabitol <=> L-Arabinose. L-Arabitol + NADP+ <=> L-Arabinose + NADPH + H+ (R01759, EC 1.1.1.21). Catalysed by aldehyde reductase: 112057205.
D-Arabitol <=> D-Xylulose. D-Arabitol + NADP+ <=> D-Xylulose + NADPH + H+ (R07143, EC 1.1.1.287). Catalysed by D-arabinitol dehydrogenase (NADP+): 112045129.
D-Arabitol <=> D-Ribulose. D-Arabitol + NADP+ <=> D-Ribulose + NADPH + H+ (R07144, EC 1.1.1.287). Catalysed by D-arabinitol dehydrogenase (NADP+): 112045129.

[Modules complete in this genome]
Glucuronate pathway (uronate pathway) (M00014)
